# Slc25a33
Organism: Mus musculus (translated from human by orthology)
Evidence: text mining, prediction, high-throughput screens or automatic expansion of pathway diagrams; not curated as such by hand
Identifier: Q3TZX3
Protein name: Solute carrier family 25 member 33

Text-mined or predicted regulation:
- Cebpa (CCAAT/enhancer-binding protein alpha) regulates transcription of Slc25a33 [PAZAR, DoRothEA confidence D; PMID 20219941]
- Ctcf (Transcriptional repressor CTCF) regulates transcription of Slc25a33 [PAZAR, DoRothEA confidence D; PMID 21795385]
- E2f1 (Transcription factor E2F1) regulates transcription of Slc25a33 [PAZAR, DoRothEA confidence D; PMID 21310950]
- E2f4 (Transcription factor E2F4) regulates transcription of Slc25a33 [PAZAR, DoRothEA confidence D; PMID 21247883]
- Ets1 (Protein C-ets-1) regulates transcription of Slc25a33 [PAZAR, DoRothEA confidence D; PMID 20019798]
- Hnf4a (Hepatocyte nuclear factor 4-alpha) regulates transcription of Slc25a33 [PAZAR, DoRothEA confidence D; PMID 21646355]
- Mitf (Microphthalmia-associated transcription factor) regulates transcription of Slc25a33 [PAZAR, DoRothEA confidence D; PMID 21258399]
- Transcription factors without a cited paper, each regulates transcription of Slc25a33: Fos, Foxa1, Foxp1, Gata3, Prdm14, Stat1, Tfap2c, Znf263 [PAZAR, DoRothEA confidence D]; Hhex, Sox13, Zfp384 [ReMap, DoRothEA confidence D]